Salmonella enterica subsp. enterica serovar Derby CVM 30155
===========================================================

Carbohydrate-active enzymes of this genome, by CAZy family (locus or protein name [GenBank protein]).
Taxonomy ID: 28144
Lineage: cellular organisms; Bacteria; Pseudomonadati; Pseudomonadota; Gammaproteobacteria; Enterobacterales; Enterobacteriaceae; Salmonella; Salmonella enterica; Salmonella enterica subsp. enterica
Glycoside Hydrolases (GH) in 52 proteins; GlycosylTransferases (GT) in 43 proteins; Carbohydrate Esterases (CE) in 3 proteins; Carbohydrate-Binding Modules (CBM) in 12 proteins

GH1 (2): HFS97_04115 (BglA) [QQI03518.1]; HFS97_00320 [QQI02810.1]
GH3 (2): HFS97_07915 (BglX) [QQI04222.1]; HFS97_13045 (NagZ) [QQI05159.1]
GH4 (2): HFS97_12450 [QQI05053.1]; HFS97_20805 (MelA) [QQI06573.1]
GH8 (1): HFS97_01280 (BcsZ) [QQI02986.1]
GH13 (4): HFS97_11205 (TreY) [QQI04819.1]; HFS97_19995 (TreC) [QQI06426.1]; HFS97_01025 [QQI02940.1]; HFS97_09120 (AmyA) [QQI04433.1]
GH18 (1): HFS97_12610 (fragment) [QQI05085.1]
GH18+CBM5 (1): HFS97_18940 [QQI06240.1]
GH19+CBM73 (1): HFS97_17820 [QQI06030.1]
GH23 (6): HFS97_05025 (IagB) [QQI03692.1]; HFS97_05935 (MltF) [QQI03854.1]; HFS97_09895 (EmtA) [QQI04577.1]; HFS97_03800 (MltC) [QQI03457.1]; HFS97_21480 [QQI06696.1]; HFS97_19120 (SltY) [QQI06275.1]
GH23+CBM50+CBM50 (1): HFS97_17685 (MltD) [QQI06009.1]
GH24 (1): HFS97_01340 (fragment) [QQI02997.1]
GH30 (1): HFS97_20120 (SrfJ) [QQI06451.1]
GH31 (3): HFS97_18825 [QQI06219.1]; HFS97_00510 (YicI) [QQI02841.1]; HFS97_22465 [QQI06870.1]
GH33 (1): HFS97_12820 [QQI05119.1]
GH37 (2): HFS97_09910 [QQI07088.1]; HFS97_01350 (TreF) [QQI02999.1]
GH43 (1): HFS97_18280 [QQI06118.1]
GH73 (2): HFS97_01030 [QQI02941.1]; HFS97_13180 (FlgJ) [QQI05185.1]
GH77 (1): HFS97_01795 (MalQ) [QQI03081.1]
GH102 (1): HFS97_04420 (MltA) [QQI03575.1]
GH103 (1): HFS97_05255 (MltB) [QQI03737.1]
GH104 (2): HFS97_17190 [QQI05925.1]; HFS97_21240 [QQI06653.1]
GH105 (1): HFS97_09380 [QQI04480.1]
GH108 (1): HFS97_18950 [QQI06242.1]
GH127 (1): HFS97_00950 [QQI02925.1]
GH186 (2): HFS97_13340 (MdoG) [QQI07116.1]; HFS97_10865 [QQI04755.1]
GHnc (5): HFS97_19610 [QQI06360.1]; HFS97_24695 [QQI07460.1]; HFS97_00185 [QQI02784.1]; HFS97_23975 [QQI07426.1]; HFS97_13095 (YceG) [QQI05169.1]
GT1 (1): HFS97_05545 (IroB) [QQI03787.1]
GT2 (11): HFS97_15885 [QQI05678.1]; HFS97_08395 (RfbV) [QQI04310.1]; HFS97_13335 (MdoH) [QQI05215.1]; HFS97_06830 (fragment) [QQI04015.1]; HFS97_01270 (BcsA) [QQI02984.1]; HFS97_08255 (WcaA) [QQI04282.1]; HFS97_08405 (RfbN) [QQI04312.1]; HFS97_07330 (ArnC) [QQI04111.1]; HFS97_21550 [QQI06710.1]; HFS97_08275 (WcaE) [QQI04286.1]; HFS97_00810 [QQI02897.1]
GT4 (7): HFS97_00775 [QQI02890.1]; HFS97_00735 [QQI02883.1]; HFS97_08330 (WcaL) [QQI04297.1]; HFS97_08400 [QQI04311.1]; HFS97_08265 (WcaC) [QQI04284.1]; HFS97_08300 (WcaI) [QQI04291.1]; HFS97_00750 (WaaB) [QQI02885.1]
GT5 (1): HFS97_01695 (GlgA) [QQI03062.1]
GT8 (2): HFS97_00755 (WaaO) [QQI02886.1]; HFS97_00760 (RfaJ) [QQI02887.1]
GT9 (3): HFS97_00785 (RfaC) [QQI02892.1]; HFS97_00790 (RfaF) [QQI02893.1]; HFS97_00730 (RfaQ) [QQI02882.1]
GT19 (1): HFS97_17840 (LpxB) [QQI06034.1]
GT20 (1): HFS97_09295 (OtsA) [QQI04464.1]
GT26 (1): HFS97_22920 (RffM) [QQI06940.1]
GT28 (1): HFS97_18390 (MurG) [QQI06140.1]
GT30 (1): HFS97_00725 (WaaA) [QQI02881.1]
GT35 (2): HFS97_01700 (GlgP) [QQI03063.1]; HFS97_01790 (MalP) [QQI03080.1]
GT51 (3): HFS97_18035 (MrcB) [QQI06071.1]; HFS97_01895 (MrcA) [QQI03101.1]; HFS97_06120 (PbpC) [QQI03890.1]
GT56 (1): HFS97_22930 [QQI06942.1]
GT73 (1): HFS97_00770 (WaaZ) [QQI02889.1]
GT83 (1): HFS97_07315 (ArnT) [QQI04108.1]
GT119 (2): HFS97_18395 (FtsW) [QQI06141.1]; HFS97_15480 (MrdB) [QQI05603.1]
GT120 (1): HFS97_22925 (WzyE) [QQI06941.1]
GT121 (1): HFS97_00780 (RfaL) [QQI02891.1]
GTnc (1): HFS97_21785 [QQI06750.1]
CE8 (1): HFS97_14800 [QQI05485.1]
CE9 (1): HFS97_15260 (NagA) [QQI05567.1]
CE11 (1): HFS97_18360 (LpxC) [QQI06134.1]
CBM34+GH13 (1): HFS97_16645 (MalZ) [QQI05825.1]
CBM48+GH13 (4): HFS97_11210 (GlgX) [QQI04820.1]; HFS97_01680 (GlgB) [QQI03059.1]; HFS97_01685 (GlgX) [QQI03060.1]; HFS97_11200 (TreZ) [QQI04818.1]
CBM50 (4): HFS97_04765 (NlpD) [QQI03644.1]; HFS97_04180 [QQI03531.1]; HFS97_05440 (LysM) [QQI03767.1]; HFS97_09485 (MepM) [QQI04500.1]